Organism: Helianthus annuus
Source: MapMan bin assignment (PLAZA 5.0)

Genes assigned to this bin (2):
- HanXRQChr15g0470811
- HanXRQChr04g0126921

MapMan bin: Protein homeostasis > ubiquitin-proteasome system > membrane-associated protein degradation > inner nuclear membrane-associated protein degradation (INMAD) > substrate-to-CDC48 bridging factor (PUX3/4/5)
Identifier: 19.2.4.5.1
Parent bin: Protein homeostasis > ubiquitin-proteasome system > membrane-associated protein degradation > inner nuclear membrane-associated protein degradation (INMAD)
